Organism: Lolium perenne
Source: MapMan bin assignment (PLAZA 5.0)

Subgroup 1 (3):
V3.Lp_chr2_0G24900 V3.Lp_chr2_0G11800 V3.Lp_chr2_0G16812

Subgroup 2 (1):
V3.Lp_chr2_0G15518

Subgroup 3 (1):
V3.Lp_chr2_0G2158

MapMan bin: Protein modification > phosphorylation > TKL protein kinase superfamily > URK kinase families
Identifier: 18.4.1.29
Parent bin: Protein modification > phosphorylation > TKL protein kinase superfamily
Child terms with annotated genes: Protein modification > phosphorylation > TKL protein kinase superfamily > URK kinase families > protein kinase (URK-1) (3); Protein modification > phosphorylation > TKL protein kinase superfamily > URK kinase families > protein kinase (URK-2) (1); Protein modification > phosphorylation > TKL protein kinase superfamily > URK kinase families > protein kinase (URK-3) (1)
